Histidine metabolism in Actinopolymorpha cephalotaxi CPCC 202808
Subsystem of EMBL GEMs Actinopolymorpha cephalotaxi CPCC 202808, a genome-scale metabolic model of Actinopolymorpha cephalotaxi CPCC 202808. It holds 16 reactions and 18 genes.
The model file names no subsystems; reactions are grouped by the subsystem or pathway that their identifiers have in BiGG, VMH, KEGG or MetaCyc, so a group may be only a fragment of its pathway.

reaction | equation | compartment | EC | gene rule | PMID
ALLTAHr: Allantoate amidinohydrolase  reversible | Allantoate + H2O <=> (-)-Ureidoglycolate + Urea | cytosol | 3.5.3.4 | WP_092890208.1 | -
PRPPS: Phosphoribosylpyrophosphate synthetase | ATP + Alpha-D-Ribose 5-phosphate <=> AMP + H+ + 5-Phospho-alpha-D-ribose 1-diphosphate | cytosol | 2.7.6.1 | WP_092881603.1 or WP_092889822.1 | -
ATPPRT: ATP phosphoribosyltransferase | ATP + 5-Phospho-alpha-D-ribose 1-diphosphate => Diphosphate + 1-(5-Phosphoribosyl)-ATP | cytosol | 2.4.2.17 | WP_092882966.1 | -
PRATPP: Phosphoribosyl-ATP pyrophosphatase | H2O + 1-(5-Phosphoribosyl)-ATP => H+ + Diphosphate + 1-(5-Phosphoribosyl)-AMP | cytosol | 3.6.1.31 | WP_092882967.1 | -
PRAMPC: Phosphoribosyl-AMP cyclohydrolase | H2O + 1-(5-Phosphoribosyl)-AMP => 1-(5-Phosphoribosyl)-5-[(5-phosphoribosylamino)methylideneamino]imidazole-4-carboxamide | cytosol | 3.5.4.19 | WP_092885057.1 | -
PRMICI: 1-(5-phosphoribosyl)-5-[(5-phosphoribosylamino)methylideneamino)imidazole-4-carboxamide isomerase | 1-(5-Phosphoribosyl)-5-[(5-phosphoribosylamino)methylideneamino]imidazole-4-carboxamide <=> 5-[(5-phospho-1-deoxyribulos-1-ylamino)methylideneamino]-1-(5-phosphoribosyl)imidazole-4-carboxamide | cytosol | 5.3.1.16 | WP_092884852.1 | -
IG3PS: Imidazole-glycerol-3-phosphate synthase | L-Glutamine + 5-[(5-phospho-1-deoxyribulos-1-ylamino)methylideneamino]-1-(5-phosphoribosyl)imidazole-4-carboxamide => 5-Amino-1-(5-Phospho-D-ribosyl)imidazole-4-carboxamide + D-erythro-1-(Imidazol-4-yl)glycerol 3-phosphate + L-Glutamate + H+ | cytosol | 4.1.3.- | WP_092884841.1 | -
IGPDH: Imidazoleglycerol-phosphate dehydratase | D-erythro-1-(Imidazol-4-yl)glycerol 3-phosphate => H2O + 3-(Imidazol-4-yl)-2-oxopropyl phosphate | cytosol | 4.2.1.19 | WP_092884856.1 | -
HSTPT: Histidinol-phosphate transaminase | L-Glutamate + 3-(Imidazol-4-yl)-2-oxopropyl phosphate => 2-Oxoglutarate + L-Histidinol phosphate | cytosol | 2.6.1.9 | WP_092883835.1 or WP_092884858.1 | -
HISTP: Histidinol-phosphatase | H2O + L-Histidinol phosphate => L-Histidinol + Phosphate | cytosol | 3.1.3.15 | WP_092881348.1 or WP_092881866.1 | -
HISTD: Histidinol dehydrogenase | H2O + L-Histidinol + 2 NAD+ => 3 H+ + L-Histidine + 2 NADH | cytosol | 1.1.1.23 | WP_092884862.1 | -
HISDr: Histidase r | L-Histidine => Ammonium + Urocanate | cytosol | 4.3.1.3 | WP_092890214.1 | -
URCN: Urocanase | H2O + Urocanate => 4-Imidazolone-5-propanoate | cytosol | 4.2.1.49 | WP_092890211.1 | -
IZPN: Imidazolonepropionase | H2O + 4-Imidazolone-5-propanoate => H+ + N-Formimidoyl-L-glutamate | cytosol | 3.5.2.7 | WP_092887018.1 | -
FORGLUIH | 2 H+ + H2O + N-Formimidoyl-L-glutamate => Ammonia + N-Formyl-L-glutamate | cytosol | 3.5.3.13 | WP_092890205.1 | -
NFORGLUAH: N-Formyl-L-glutamate amidohydrolase | H2O + N-Formyl-L-glutamate => Formate + L-Glutamate + 2 H+ | cytosol | 3.5.1.68 | - | -

Genes: WP_092890208.1, WP_092882966.1, WP_092890205.1, WP_092890214.1, WP_092884862.1, WP_092881348.1, WP_092881866.1, WP_092883835.1, WP_092884858.1, WP_092884841.1, WP_092884856.1, WP_092887018.1, WP_092885057.1, WP_092882967.1, WP_092884852.1, WP_092881603.1, WP_092889822.1, WP_092890211.1